Path2Models BMID000000140327: Inositol phosphate metabolism
Organism: Acyrthosiphon pisum
30 reactions and 35 genes.
The model assigns no subsystems; reactions are grouped by the KEGG pathway of their KEGG reaction, so a group may be only a fragment of its pathway. Arrows are two-way because the pipeline did not curate directions.

reaction | equation | compartment | EC | gene rule | PMID
MNXR5115_i: D-glyceraldehyde-3-phosphate aldose-ketose-isomerase | glycerone phosphate <=> D-glyceraldehyde 3-phosphate | intracellular | 5.3.1.1 | Tpi | -
MNXR3107_i: myo-Inositol:oxygen oxidoreductase | H(+) + H2O + D-glucopyranuronate <=> myo-inositol + dioxygen | intracellular | 1.13.99.1 | Miox | -
MNXR3547_i: 1D-myo-Inositol 4-phosphate phosphohydrolase | H2O + 1D-myo-inositol 4-phosphate(2-) <=> myo-inositol + phosphate | intracellular | 3.1.3.25 | LOC100160824 or LOC100168304 or LOC100169259 | -
MNXR3546_i: 1D-myo-Inositol 3-phosphate phosphohydrolase | H2O + 1D-myo-inositol 3-phosphate(2-) <=> myo-inositol + phosphate | intracellular | 3.1.3.25 | LOC100160824 or LOC100168304 or LOC100169259 | -
MNXR3542_i: 1D-myo-Inositol 1-phosphate phosphohydrolase | H2O + 1D-myo-inositol 1-phosphate(2-) <=> myo-inositol + phosphate | intracellular | 3.1.3.25 | LOC100160824 or LOC100168304 or LOC100169259 | -
MNXR8432_i: CDP-diacylglycerol:myo-inositol 3-phosphatidyltransferase | H(+) + CMP + a 1-phosphatidyl-1D-myo-inositol <=> myo-inositol + a CDP-diacylglycerol | intracellular | 2.7.8.11 | Pis | -
MNXR48905_i: Phosphatidylinositol-3,4,5-trisphosphate 3-phosphohydrolase | H2O + 1-phosphatidyl-1D-myo-inositol 3,4,5-trisphosphate <=> 1-phosphatidyl-1D-myo-inositol 3,4-bisphosphate + phosphate | intracellular | 3.1.3.67, 3.1.3.86 | Pten | -
MNXR54848_i: ATP:1-phosphatidyl-1D-myo-inositol-5-phosphate 4-phosphotransferase | H(+) + 1-phosphatidyl-1D-myo-inositol 3,4-bisphosphate + ADP <=> ATP + 1-phosphatidyl-1D-myo-inositol 5-phosphate(3-) | intracellular | 2.7.1.149 | PIP4K | -
MNXR57086_i: ATP:1-phosphatidyl-1D-myo-inositol 3-phosphotransferase | H(+) + 1-phosphatidyl-1D-myo-inositol 5-phosphate(3-) + ADP <=> ATP + a 1-phosphatidyl-1D-myo-inositol | intracellular | 2.7.1.137 | Pi3K59F or LOC100160876 | -
MNXR8275_i: ATP:1-Phosphatidyl-1D-myo-inositol 4-phosphotransferase | H(+) + 1-phosphatidyl-1D-myo-inositol 4-phosphate + ADP <=> ATP + a 1-phosphatidyl-1D-myo-inositol | intracellular | 2.7.1.67 | Pi4KIIIalpha or fwd or Pi4KIIalpha | -
MNXR37346_i: 1-Phosphatidyl-1D-myo-inositol 3-phosphate 3-phosphohydrolase | H2O + 1-phosphatidyl-1D-myo-inositol 5-phosphate(3-) <=> a 1-phosphatidyl-1D-myo-inositol + phosphate | intracellular | 3.1.3.-, 3.1.3.64 | Pi3K59F | -
MNXR56703_i: ATP:1-phosphatidyl-1D-myo-inositol-3-phosphate 5-phosphotransferase | H(+) + ADP + 1-phosphatidyl-1D-myo-inositol 3,5-bisphosphate <=> ATP + 1-phosphatidyl-1D-myo-inositol 5-phosphate(3-) | intracellular | 2.7.1.150 | fab1 | -
MNXR54849_i: 1-phosphatidyl-1D-myo-inositol-3,4-bisphosphate 4-phosphohydrolase | H2O + 1-phosphatidyl-1D-myo-inositol 3,4-bisphosphate <=> 1-phosphatidyl-1D-myo-inositol 5-phosphate(3-) + phosphate | intracellular | 3.1.3.66, 3.1.3.78 | LOC100162521 | -
MNXR16956_i: Phosphatidyl-myo-inositol-4,5-bisphosphate 4-phosphohydrolase | H2O + 1-phosphatidyl-1D-myo-inositol 3,4-bisphosphate <=> 1-phosphatidyl-1D-myo-inositol 4-phosphate + phosphate | intracellular | 3.1.3.36, 3.1.3.64 | Ocrl or INPP5E or LOC100161889 or LOC100167842 | -
MNXR16287_i: ATP:1-phosphatidyl-1D-myo-inositol-4-phosphate 5-phosphotransferase | H(+) + 1-phosphatidyl-1D-myo-inositol 3,4-bisphosphate + ADP <=> 1-phosphatidyl-1D-myo-inositol 4-phosphate + ATP | intracellular | 2.7.1.154, 2.7.1.68 | LOC100161889 or LOC100167842 or Pi3K68D or Ocrl or INPP5E or LOC100160876 | -
MNXR54751_i: 1-Phosphatidyl-1D-myo-inositol-4,5-bisphosphate inositoltrisphosphohydrolase | H2O + 1-phosphatidyl-1D-myo-inositol 3,4-bisphosphate <=> H(+) + 1D-myo-inositol 1,4,5-trisphosphate + 1,2-diacyl-sn-glycerol | intracellular | 3.1.4.11 | LOC100161327 or norpA or Plc21C or sl or LOC100168206 | -
MNXR5587_i: D-myo-Inositol 1,3,4,5-tetrakisphosphate 3-phosphohydrolase | H2O + 1D-myo-inositol 1,3,4,5-tetrakisphosphate(8-) <=> 1D-myo-inositol 1,4,5-trisphosphate + phosphate | intracellular | 3.1.3.62 | LOC100167959 | -
MNXR3536_i: ATP:1D-myo-inositol-1,4,5-trisphosphate 3-phosphotransferase | H(+) + 1D-myo-inositol 1,3,4,5-tetrakisphosphate(8-) + ADP <=> 1D-myo-inositol 1,4,5-trisphosphate + ATP | intracellular | 2.7.1.127 | IP3K1 or IP3K2 | -
MNXR3537_i: D-myo-Inositol-1,4,5-trisphosphate 5-phosphohydrolase | H2O + 1D-myo-inositol 1,4,5-trisphosphate <=> 1D-myo-inositol 1,4-bisphosphate(4-) + phosphate | intracellular | 3.1.3.56 | LOC100164453 or 5PtaseI | -
MNXR3539_i: D-myo-Inositol-1,4-bisphosphate 1-phosphohydrolase | 1D-myo-inositol 1,4-bisphosphate(4-) + H2O <=> 1D-myo-inositol 4-phosphate(2-) + phosphate | intracellular | 3.1.3.57 | Ipp | -
MNXR56705_i: ATP:1-phosphatidyl-1D-myo-inositol-4,5-bisphosphate 3-phosphotransferase | H(+) + ADP + 1-phosphatidyl-1D-myo-inositol 3,4,5-trisphosphate <=> 1-phosphatidyl-1D-myo-inositol 3,4-bisphosphate + ATP | intracellular | 2.7.1.153 | Pi3K92E or LOC100160876 | -
MNXR3527_i: D-myo-Inositol 1,3,4,5-tetrakisphosphate 5-phosphohydrolase | H2O + 1D-myo-inositol 1,3,4,5-tetrakisphosphate(8-) <=> 1D-myo-inositol 1,3,4-trisphosphate(6-) + phosphate | intracellular | 3.1.3.56 | LOC100164453 or 5PtaseI | -
MNXR12860_i: ATP:1D-myo-inositol-1,3,4-trisphosphate 5-phosphotransferase | H(+) + 1D-myo-inositol 1,3,4,5-tetrakisphosphate(8-) + ADP <=> ATP + 1D-myo-inositol 1,3,4-trisphosphate(6-) | intracellular | 2.7.1.134, 2.7.1.159 | LOC100159102 | -
MNXR3531_i: ATP:1D-myo-inositol-1,3,4-trisphosphate 6-phosphotransferase | H(+) + ADP + myo-inositol 1,3,4,6-tetrakisphosphate(8-) <=> ATP + 1D-myo-inositol 1,3,4-trisphosphate(6-) | intracellular | 2.7.1.127, 2.7.1.134, 2.7.1.159 | LOC100159102 | -
MNXR55711_i: D-myo-Inositol 1,3,4-trisphosphate 1-phosphohydrolase | H2O + 1D-myo-inositol 1,3,4-trisphosphate(6-) <=> D-myo-inositol (3,4)-bisphosphate + phosphate | intracellular | 3.1.3.57 | Ipp | -
MNXR55714_i: D-myo-Inositol-3,4-bisphosphate 4-phosphohydrolase | H2O + D-myo-inositol (3,4)-bisphosphate <=> 1D-myo-inositol 3-phosphate(2-) + phosphate | intracellular | 3.1.3.66 | LOC100162521 | -
MNXR60386_i: 1D-myo-inositol-3-phosphate lyase (isomerizing) | beta-D-glucose 6-phosphate(2-) <=> 1D-myo-inositol 3-phosphate(2-) | intracellular | 5.5.1.4 | Inos | -
MNXR33978_i: ATP:1D-myo-inositol-3,4,5,6-tetrakisphosphate 1-phosphotransferase | H(+) + ADP + myo-inositol 1,3,4,5,6-pentakisphosphate(10-) <=> 1D-myo-inositol 3,4,5,6-tetrakisphosphate(8-) + ATP | intracellular | 2.7.1.134, 2.7.1.151 | LOC100159102 | -
MNXR3607_i: 3-Oxopropanoate:NAD+ oxidoreductase (decarboxylating, CoA-acetylating) | CoA + 3-oxopropanoate + NAD(+) <=> NADH(2-) + CO(2) + acetyl-CoA(4-) | intracellular | 1.2.1.-, 1.2.1.18, 1.2.1.27 | LOC100168589 | -
MNXR5704_i: 3-Oxopropanoate:NADP+ oxidoreductase (decarboxylating, CoA-acetylating) | CO(2) + acetyl-CoA(4-) + NADPH <=> CoA + 3-oxopropanoate + NADP(+) | intracellular | 1.2.1.-, 1.2.1.18 | LOC100168589 | -

Genes: Tpi, Miox, LOC100168589, PIP4K, Ocrl, INPP5E, LOC100161889, LOC100167842, Pten, LOC100167959, LOC100164453, 5PtaseI, IP3K1, IP3K2, LOC100159102, Ipp, LOC100162521, Inos, LOC100160824, LOC100168304, LOC100169259, Pi4KIIIalpha, fwd, Pi4KIIalpha, Pi3K68D, LOC100160876, Pi3K59F, LOC100161327, norpA, Plc21C, sl, LOC100168206, Pi3K92E, fab1, Pis